Phosphatidylglycerol biosynthesis in Erwinia billingiae Eb661

Class: Phospholipid metabolism. Proteins placed by automatic annotation (unreviewed entries).

Sub-pathway: phosphatidylglycerol from CDP-diacylglycerol
Step 1 of 2: CDP-diacylglycerol--glycerol-3-phosphate 1-phosphatidyltransferase (EC 2.7.8.5). Genes: pgsA (EbC_15770, D8MQK1)
  a CDP-1,2-diacyl-sn-glycerol + sn-glycerol 3-phosphate = a 1,2-diacyl-sn-glycero-3-phospho-(1'-sn-glycero-3'-phosphate) + CMP + H(+) [RHEA:12593]
Step 2 of 2: phosphatidylglycerophosphatase (EC 3.1.3.27). Genes: pgpA (EbC_09880, D8MNW2)
  a 1,2-diacyl-sn-glycero-3-phospho-(1'-sn-glycero-3'-phosphate) + H2O = a 1,2-diacyl-sn-glycero-3-phospho-(1'-sn-glycerol) + phosphate [RHEA:33751]
